D-Glutamine and D-glutamate metabolism in Bacteroides zhangwenhongii
Subsystem of 2650157.13 (emmamglass/ProbioticsAndWomensHealth), a genome-scale metabolic model of Bacteroides zhangwenhongii. It holds 4 reactions and 4 genes.
The model file names no subsystems; reactions are grouped by the subsystem or pathway that their identifiers have in BiGG, VMH, KEGG or MetaCyc, so a group may be only a fragment of its pathway.
Gene identifiers with a prefix, such as bcac:CGC64_01410, appear to be sequence matches in KEGG and can belong to other species.

- D-Glutamine + H2O => D-Glutamate + NH3 in the cytosol. D-Glutamine amidohydrolase (EC 3.5.1.2, 3.5.1.35, 3.5.1.38), encoded by bcac:CGC64_01410.
- UDP-N-acetylmuramoyl-L-alanine + ATP + D-Glutamate => UDP-N-acetylmuramoyl-L-alanyl-D-glutamate + ADP + Phosphate + H+ in the cytosol. UDP-N-acetylmuramoyl-L-alanine:D-glutamate ligase(ADP-forming) (EC 6.3.2.9), encoded by bxy:BXY_27700.
- L-Glutamate <=> D-Glutamate in the cytosol. Glutamate Racemase (EC 5.1.1.3), encoded by boa:Bovatus_03828.
- ATP + L-Alanine + UDP-MurNAc => UDP-N-acetylmuramoyl-L-alanine + ADP + Phosphate + H+ in the cytosol. UDP-N-acetylmuramate:L-alanine ligase (ADP-forming) (EC 6.3.2.8), encoded by bcac:CGC64_04845.

Genes: bcac:CGC64_01410, bcac:CGC64_04845, bxy:BXY_27700, boa:Bovatus_03828